A KEGG organism pathway
Organism: Pengzhenrongella phosphoraccumulans (Prokaryotes > Bacteria > Actinomycetota > Pengzhenrongella)
The steps and any description are KEGG's general ones. This genome's genes are matched to them by orthology.

## Genes
- VTA80_18870

The pathway described above: Biosynthesis of type II polyketide products - Pengzhenrongella phosphoraccumulans
KEGG pathway pphp01057
Class: Metabolism > Metabolism of terpenoids and polyketides
